Organism: Pan paniscus
Source: Rat Genome Database Pathway Ontology annotations
Evidence codes: ISO sequence orthology

Genes annotated directly (4):
- AGER (advanced glycosylation end-product specific receptor): ISO PMID:9211935
- TP73 (tumor protein p73): ISO PMID:17353261
- HMGA2 (high mobility group AT-hook 2): ISO PMID:11390395
- ERBB2 (erb-b2 receptor tyrosine kinase 2): ISO PMID:9271418

Pathway: Ras mediated signaling pathway
Identifier: PW:0000525
Parent terms: is a Ras family mediated signaling pathway
